MapMan bin: Solute transport > carrier-mediated transport > VIT family > metal cation transporter (MEB)
Species: Eucalyptus grandis
Database: MapMan bin assignment (PLAZA 5.0)
Identifier: 24.2.12.2
Parent bin: Solute transport > carrier-mediated transport > VIT family

Genes assigned to this bin (2):
- LOC104434131 (membrane protein of ER body-like protein)
- LOC104434141 (membrane protein of ER body-like protein)
